Pathway: Phosphonate and phosphinate metabolism - Pseudodesulfovibrio mercurii
KEGG pathway ddn00440
Organism: Pseudodesulfovibrio mercurii (Prokaryotes > Bacteria > Thermodesulfobacteriota > Pseudodesulfovibrio)
The steps and any description are KEGG's general ones. This genome's genes are matched to them by orthology.
Only part of this genome's gene assignments is listed here.
Class: Metabolism > Metabolism of other amino acids

Natural products containing carbon-phosphorous bonds, so-called C-P compounds, are derivatives of phosphonate and phosphinate with substitution of alkyl group for hydrogen of phosphorus-hydrogen bonds. C-P compounds have been found in many organisms, but only protists and bacteria, mostly Actinobacteria, have biosynthetic capacity. A common reaction in the biosynthetic pathway is C-P bond forming reaction from phosphoenolpyruvate (PEP) to phosphonopyruvate (PnPy) catalyzed by PEP phosphomutase. 2-Aminoethylphosphonate (AEP) is the most abundant C-P compound in the natural world. AEP derivatives include phosphonoprotein, phosphonoglycan, and phosphonolipid. Other known C-P compounds are bioactive substances used in medicine (antibiotics) and agriculture (herbicide) such as fosfomycin, FR-33289, rhizocticin, and bialaphos.

## Reactions
* Methylphosphonate => alpha-D-Ribose 1-methylphosphonate 5-triphosphate. ATP + Methylphosphonate <=> alpha-D-Ribose 1-methylphosphonate 5-triphosphate + Adenine (R10185, EC 2.7.8.37). Catalysed by alpha-D-ribose 1-methylphosphonate 5-triphosphate synthase subunit PhnL: DND132_2244; alpha-D-ribose 1-methylphosphonate 5-triphosphate synthase subunit PhnI: DND132_2241; alpha-D-ribose 1-methylphosphonate 5-triphosphate synthase subunit PhnH: DND132_2240; alpha-D-ribose 1-methylphosphonate 5-triphosphate synthase subunit PhnG: DND132_2239.
* alpha-D-Ribose 1-methylphosphonate 5-triphosphate => alpha-D-Ribose 1-methylphosphonate 5-phosphate. alpha-D-Ribose 1-methylphosphonate 5-triphosphate + H2O <=> alpha-D-Ribose 1-methylphosphonate 5-phosphate + Diphosphate (R10186, EC 3.6.1.63). Catalysed by alpha-D-ribose 1-methylphosphonate 5-triphosphate diphosphatase: DND132_0077, DND132_2245.
* alpha-D-Ribose 1-methylphosphonate 5-phosphate => Methane + alpha-D-Ribose 1,2-cyclic phosphate 5-phosphate. alpha-D-Ribose 1-methylphosphonate 5-phosphate + S-Adenosyl-L-methionine + Reduced acceptor <=> alpha-D-Ribose 1,2-cyclic phosphate 5-phosphate + Methane + L-Methionine + 5'-Deoxyadenosine + Acceptor (R10204, EC 4.7.1.1). Catalysed by alpha-D-ribose 1-methylphosphonate 5-phosphate C-P lyase: DND132_2242.
